Organism: Methanococcoides vulcani. Proteins placed by automatic annotation (unreviewed entries).

Member. Genes: SAMN04488587_0486 (A0A1H9YE32)
  C-terminal L-cysteinyl-[HypE protein] + carbamoyl phosphate + ATP + H2O = C-terminal S-carboxamide-L-cysteinyl-[HypE protein] + AMP + phosphate + diphosphate + H(+) [RHEA:55636]

Pathway: [NiFe] hydrogenase maturation (protein modification) in Methanococcoides vulcani.
